Carbapenem biosynthesis - Corynebacterium faecale
KEGG pathway cfac00332
Organism: Corynebacterium faecale (Prokaryotes > Bacteria > Actinomycetota > Corynebacterium)
Projected from a reference pathway through KEGG orthologs, so not all of it need apply to this organism.
Class: Metabolism > Biosynthesis of other secondary metabolites

Reactions
* L-Glutamate => L-Glutamyl 5-phosphate. ATP + L-Glutamate <=> ADP + L-Glutamyl 5-phosphate (R00239, EC 2.7.2.11). Catalysed by glutamate 5-kinase: proB (CFAEC_10395).
* L-Glutamyl 5-phosphate => L-Glutamate 5-semialdehyde. L-Glutamate 5-semialdehyde + Orthophosphate + NADP+ <=> L-Glutamyl 5-phosphate + NADPH + H+ (R03313, EC 1.2.1.41). Catalysed by glutamate-5-semialdehyde dehydrogenase: proA (CFAEC_10375).
